Organism: Homo sapiens

Components:
SAXO4 (Stabilizer of axonemal microtubules 4, UniProt Q7Z5V6)
UBR1 (E3 ubiquitin-protein ligase UBR1, UniProt Q8IWV7)
SCML4 (Sex comb on midleg-like protein 4, UniProt Q8N228)
RASD1 (Dexamethasone-induced Ras-related protein 1, UniProt Q9Y272)

hu.MAP: huMAP3_14927.1
Evidence: machine learning method evidence used in automatic assertion (ECO:0008004)

Complex: Predicted complex RASD1-SAXO4-SCML4-UBR1
Complex Portal accession: CPX-14443